External stimuli response > light > UV-B light
Digitaria exilis, MapMan bin assignment (PLAZA 5.0)

Identifier: 26.1.3
Parent bin: External stimuli response > light
Child terms with annotated genes: External stimuli response > light > UV-B light > photoreceptor (UVR8) (2); External stimuli response > light > UV-B light > transcriptional regulator (HY5) (6)

External stimuli response > light > UV-B light > photoreceptor (UVR8) (2):
Dexi7A01G0006870 Dexi7B01G0007860

External stimuli response > light > UV-B light > transcriptional regulator (HY5) (6):
Dexi4A01G0016650, Dexi1B01G0008110, Dexi5B01G0005040, DexiUA01G0027240, Dexi1A01G0008480, Dexi4B01G0016430
